pyrimidine deoxyribonucleotides de novo biosynthesis I in Hypericibacter adhaerens
Subsystem of Hypericibacter-adhaerens (paromita98/RECONSTRUCTION-OF-GENOME-SCALE-METABOLIC-MODEL), a genome-scale metabolic model of Hypericibacter adhaerens. It holds 48 reactions and 19 genes.

1. ATP phosphohydrolase (protein-secreting) (rxn00062_c0), EC 7.1.2.2, 3.6.3.14
   H2O + ATP -> Phosphate + H+ + ADP  (cytosol)
   Genes: NZ_CP042582_1_5217949_5216423 or NZ_CP042582_1_1174458_1175528 or NZ_CP042582_1_1185364_1184279 or NZ_CP042582_1_1493488_1494483 or NZ_CP042582_1_2163517_2164590 or NZ_CP042582_1_2177406_2176384 or NZ_CP042582_1_2292031_2292870 or NZ_CP042582_1_2459916_2458855 or NZ_CP042582_1_2898009_2897002 or NZ_CP042582_1_3239736_3238672 or NZ_CP042582_1_3393399_3392464 or NZ_CP042582_1_3405335_3406087 or NZ_CP042582_1_4635718_4634663 or NZ_CP042582_1_4856798_4857874 or NZ_CP042582_1_5208186_5207281 or NZ_CP042582_1_5802232_5801198

2. NAD+ phosphohydrolase (rxn00076_c0), EC 3.6.1.9, 3.6.1.19
   H2O + NAD -> 2 H+ + AMP + Nicotinamide ribonucleotide  (cytosol)
   Genes: NZ_CP042582_1_4127398_4126841 or NZ_CP042582_1_5857765_5857316

3. ATP:2'-deoxy-5-hydroxymethylcytidine-5'-diphosphate phosphotransferase (rxn00107_c0), EC 2.7.4.6
   ATP + 2'-Deoxy-5-hydroxymethylcytidine-5'-diphosphate <-> ADP + 2'-Deoxy-5-hydroxymethylcytidine-5'-triphosphate  (cytosol)
   Genes: NZ_CP042582_1_3481555_3481136

4. ATP:UDP phosphotransferase (rxn00117_c0), EC 2.7.4.6
   ATP + UDP <-> ADP + UTP  (cytosol)
   Genes: NZ_CP042582_1_3481555_3481136

5. UTP phosphohydrolase (rxn00120_c0), EC 3.6.1.15
   H2O + UTP -> Phosphate + H+ + UDP  (cytosol)

6. Uridine triphosphate pyrophosphohydrolase (rxn00463_c0), EC 3.6.1.9, 3.6.1.19
   H2O + UTP -> PPi + 2 H+ + UMP  (cytosol)
   Genes: NZ_CP042582_1_4127398_4126841 or NZ_CP042582_1_5857765_5857316

7. FAD nucleotidohydrolase (rxn00121_c0), EC 3.6.1.9, 3.6.1.19
   H2O + FAD -> 2 H+ + AMP + FMN  (cytosol)
   Genes: NZ_CP042582_1_4127398_4126841 or NZ_CP042582_1_5857765_5857316

8. UDP-glucose glucophosphohydrolase (rxn00212_c0), EC 3.6.1.9, 3.6.1.19
   H2O + UDP-glucose -> 2 H+ + UMP + Glucose-1-phosphate  (cytosol)
   Genes: NZ_CP042582_1_4127398_4126841 or NZ_CP042582_1_5857765_5857316

9. ATP:GDP phosphotransferase (rxn00237_c0), EC 2.7.4.6
   ATP + GDP <-> ADP + GTP  (cytosol)
   Genes: NZ_CP042582_1_3481555_3481136

10. GTP phosphohydrolase (vesicle-releasing) (rxn00241_c0), EC 3.6.1.15
   H2O + GTP -> Phosphate + H+ + GDP  (cytosol)

11. GTP diphosphohydrolase (diphosphate-forming) (rxn00301_c0), EC 3.6.1.9, 3.6.1.19
   H2O + GTP -> PPi + 2 H+ + GMP  (cytosol)
   Genes: NZ_CP042582_1_4127398_4126841 or NZ_CP042582_1_5857765_5857316

12. 3'-phosphoadenylyl-sulfate sulfohydrolase (rxn00359_c0), EC 3.6.1.9, 3.6.1.19
   H2O + 3-phosphoadenylylsulfate -> 2 H+ + Adenosine 3-5-bisphosphate + Sulfate  (cytosol)
   Genes: NZ_CP042582_1_4127398_4126841 or NZ_CP042582_1_5857765_5857316

13. Thiamin diphosphate phosphohydrolase (rxn00436_c0), EC 3.6.1.15
   H2O + TPP -> Phosphate + 2 H+ + Thiamine phosphate  (cytosol)

14. ATP:dTMP phosphotransferase (rxn01513_c0), EC 2.7.4.12, 2.7.4.13, 2.7.4.9
   H+ + ATP + dTMP <-> ADP + dTDP  (cytosol)

15. ATP:dTDP phosphotransferase (rxn01512_c0), EC 2.7.4.6
   ATP + dTDP <-> ADP + TTP  (cytosol)
   Genes: NZ_CP042582_1_3481555_3481136

16. NUCLEOSIDE-TRIPHOSPHATASE-RXN (rxn38189_c0), EC 3.6.1.15
   H2O + TTP -> Phosphate + H+ + dTDP  (cytosol)

17. XTP pyrophosphohydrolase (rxn01962_c0), EC 3.6.1.9, 3.6.1.19
   H2O + XTP -> PPi + 2 H+ + XMP  (cytosol)
   Genes: NZ_CP042582_1_4127398_4126841 or NZ_CP042582_1_5857765_5857316

18. Deamino-NAD+ nucleotidohydrolase (rxn02154_c0), EC 3.6.1.9, 3.6.1.19
   H2O + Deamido-NAD -> 2 H+ + AMP + Nicotinate ribonucleotide  (cytosol)
   Genes: NZ_CP042582_1_4127398_4126841 or NZ_CP042582_1_5857765_5857316

19. Dephospho-CoA nucleotidohydrolase (rxn02176_c0), EC 3.6.1.9, 3.6.1.19
   H2O + Dephospho-CoA -> 2 H+ + AMP + Phosphopantetheine  (cytosol)
   Genes: NZ_CP042582_1_4127398_4126841 or NZ_CP042582_1_5857765_5857316

20. Dinucleotide nucleotidohydrolase (rxn05763_c0), EC 3.6.1.9, 3.6.1.19
   H2O + Dinucleotide -> 2 Mononucleotide  (cytosol)
   Genes: NZ_CP042582_1_4127398_4126841 or NZ_CP042582_1_5857765_5857316

21. nucleoside-triphosphatase (XTP) (rxn09012_c0), EC 3.6.1.15
   H2O + XTP -> Phosphate + H+ + XDP  (cytosol)

22. inosine triphosphate pyrophosphatase (rxn11771_c0), EC 3.6.1.9, 3.6.1.19
   H2O + 6-Thioinosine-5'-triphosphate -> PPi + H+ + 6-Thioinosine 5'-monophosphate  (cytosol)
   Genes: NZ_CP042582_1_4127398_4126841 or NZ_CP042582_1_5857765_5857316

23. ATP:nucleoside-diphosphate phosphotransferase (rxn00238_c0), EC 2.7.4.6
   ATP + NDP <-> ADP + NTP  (cytosol)
   Genes: NZ_CP042582_1_3481555_3481136

24. NTP phosphohydrolase (rxn01666_c0), EC 3.6.1.15
   H2O + NTP -> Phosphate + H+ + NDP  (cytosol)

25. CTP phosphohydrolase (rxn00408_c0), EC 3.6.1.15
   H2O + CTP -> Phosphate + H+ + CDP  (cytosol)

26. ATP:CDP phosphotransferase (rxn00409_c0), EC 2.7.4.6
   ATP + CDP <-> ADP + CTP  (cytosol)
   Genes: NZ_CP042582_1_3481555_3481136

27. 2'-Deoxycytidine diphosphate:oxidized-thioredoxin 2'-oxidoreductase (rxn06076_c0), EC 1.17.4.1
   CDP + trdrd -> H2O + dCDP + trdox  (cytosol)

28. ATP:dCDP phosphotransferase (rxn01673_c0), EC 2.7.4.6
   ATP + dCDP <-> ADP + dCTP  (cytosol)
   Genes: NZ_CP042582_1_3481555_3481136

29. nucleoside triphosphate phosphohydrolase (rxn10584_c0), EC 3.6.1.15
   H2O + dCTP -> Phosphate + H+ + dCDP  (cytosol)

30. 2'-Deoxyribonucleoside diphosphate:oxidized-thioredoxin 2'-oxidoreductase (rxn06641_c0), EC 1.17.4.1
   H2O + trdox + 2'-Deoxyribonucleoside diphosphate <-> trdrd + Ribonucleoside diphosphate  (cytosol)

31. 2'-Deoxyadenosine 5'-diphosphate:oxidized-thioredoxin 2'-oxidoreductase (rxn05231_c0), EC 1.17.4.1
   ADP + trdrd -> H2O + dADP + trdox  (cytosol)

32. ATP:dADP phosphotransferase (rxn00839_c0), EC 2.7.4.6
   ATP + dADP <-> ADP + dATP  (cytosol)
   Genes: NZ_CP042582_1_3481555_3481136

33. nucleoside triphosphate phosphohydrolase (rxn10583_c0), EC 3.6.1.15
   H2O + dATP -> Phosphate + H+ + dADP  (cytosol)

34. 2'-Deoxyguanosine 5'-diphosphate:oxidized-thioredoxin 2'-oxidoreductase (rxn05233_c0), EC 1.17.4.1
   GDP + trdrd -> H2O + dGDP + trdox  (cytosol)

35. ATP:dGDP phosphotransferase (rxn01353_c0), EC 2.7.4.6
   ATP + dGDP <-> ADP + dGTP  (cytosol)
   Genes: NZ_CP042582_1_3481555_3481136

36. 2'-Deoxyguanosine 5'-triphosphate diphosphohydrolase (rxn01351_c0), EC 3.6.1.9, 3.6.1.19
   H2O + dGTP -> PPi + 2 H+ + dGMP  (cytosol)
   Genes: NZ_CP042582_1_4127398_4126841 or NZ_CP042582_1_5857765_5857316

37. nucleoside triphosphate phosphohydrolase (rxn09516_c0), EC 3.6.1.15
   H2O + dGTP -> Phosphate + H+ + dGDP  (cytosol)

38. 2'-Deoxyuridine 5'-diphosphate:oxidized-thioredoxin 2'-oxidoreductase (rxn06075_c0), EC 1.17.4.1
   UDP + trdrd -> H2O + dUDP + trdox  (cytosol)

39. ATP:dUMP phosphotransferase (rxn01517_c0), EC 2.7.4.12, 2.7.4.13, 2.7.4.9
   H+ + ATP + dUMP <-> ADP + dUDP  (cytosol)

40. ATP:dUDP phosphotransferase (rxn01678_c0), EC 2.7.4.6
   ATP + dUDP <-> ADP + dUTP  (cytosol)
   Genes: NZ_CP042582_1_3481555_3481136

41. dUTP nucleotidohydrolase (rxn01519_c0), EC 3.6.1.9, 3.6.1.19
   H2O + dUTP -> PPi + 2 H+ + dUMP  (cytosol)
   Genes: NZ_CP042582_1_4127398_4126841 or NZ_CP042582_1_5857765_5857316

42. dUTP nucleotidohydrolase (rxn01677_c0), EC 3.6.1.15
   H2O + dUTP -> Phosphate + H+ + dUDP  (cytosol)

43. ITP phosphohydrolase (rxn00513_c0), EC 3.6.1.15
   H2O + ITP -> Phosphate + H+ + IDP  (cytosol)

44. ATP:IDP phosphotransferase (rxn00515_c0), EC 2.7.4.6
   ATP + IDP <-> ADP + ITP  (cytosol)
   Genes: NZ_CP042582_1_3481555_3481136

45. Inosine 5'-triphosphate pyrophosphohydrolase (rxn00514_c0), EC 3.6.1.9, 3.6.1.19
   H2O + ITP -> PPi + 2 H+ + IMP  (cytosol)
   Genes: NZ_CP042582_1_4127398_4126841 or NZ_CP042582_1_5857765_5857316

46. ATP:dIDP phosphotransferase (rxn02517_c0), EC 2.7.4.6
   ATP + dIDP <-> ADP + dITP  (cytosol)
   Genes: NZ_CP042582_1_3481555_3481136

47. 2'-Deoxyinosine-5'-triphosphate pyrophosphohydrolase (rxn02518_c0), EC 3.6.1.9, 3.6.1.19
   H2O + dITP -> PPi + 2 H+ + dIMP  (cytosol)
   Genes: NZ_CP042582_1_4127398_4126841 or NZ_CP042582_1_5857765_5857316

48. nucleoside-triphosphatase (dITP) (rxn09011_c0), EC 3.6.1.15
   H2O + dITP -> Phosphate + H+ + dIDP  (cytosol)